Polypeptide chain elongation in Marinomonas mediterranea MMB-1

Class: Protein biosynthesis. Proteins placed by automatic annotation (unreviewed entries).

Other members. Genes: efp (Marme_0892, F2K3R8)
